# Protein biosynthesis > ribosome biogenesis > large ribosomal subunit (LSU) > LSU processome > pre-60S ribosomal subunit nuclear assembly > assembly factor (EBP2)

Organism: Actinidia chinensis
Source: MapMan bin assignment (PLAZA 5.0)

Genes assigned to this bin (4):
Actinidia25037, Actinidia39598, Actinidia13554, Actinidia31394

Identifier: 17.1.2.2.1.5
Parent bin: Protein biosynthesis > ribosome biogenesis > large ribosomal subunit (LSU) > LSU processome > pre-60S ribosomal subunit nuclear assembly
